Choline biosynthesis I

Organism: Oryza australiensis
Source: Plant Reactome R-OAU-1119556; GO: choline biosynthetic process (GO:0042425)

Inferred computationally, by protein orthology, from the curated rice pathway; names of forms and residue numbers follow that pathway's proteins.

Parent pathway: Fatty acid and lipid metabolism

Steps in order:

Step 1: L-serine->ethanolamine+CO2
Equation: L-Ser -> ETA + CO2
Location: cytosol
Catalyst: Homologues of Serine decarboxylase, carboxy-lyase activity (EC 4.1.1)
Where:
  L-Ser = L-serine zwitterion
  ETA = ethanolaminium(1+)
  Homologues of Serine decarboxylase = any of AuLcomp2651_c0_seq1, AuLcomp2652_c0_seq1
Leads to: step 2

Step 2: ethanolamine+ATP->phosphoryl-ethanolamine+ADP
Equation: ETA + ATP -> PETA + ADP
Location: cytosol
Catalyst: Homologues of Ethanolamine kinase, ethanolamine kinase activity (EC 2.7.1.82)
Where:
  PETA = O-phosphoethanolamine
  Homologues of Ethanolamine kinase = any of AuLcomp18766_c0_seq2, AuLcomp18757_c0_seq2, AuLcomp18766_c0_seq1, AuLcomp18757_c0_seq1
Leads to: step 3

Step 3: phosphoryl-ethanolamine+SAM->N-methylethanolamine phosphate+SAH
Equation: PETA + AdoMet -> N-methylethanolamine phosphate + AdoHcy
Location: cytosol
Where:
  AdoMet = S-adenosyl-L-methionine zwitterion
  AdoHcy = S-adenosyl-L-homocysteine zwitterion
Leads to: step 4

Step 4: N-methylethanolamine phosphate+SAM->N-dimethylethanolamine phosphate+SAH
Equation: N-methylethanolamine phosphate + AdoMet -> N,N-dimethylethanolamine phosphate + AdoHcy
Location: cytosol
Catalyst: Homologues of Phosphoethanolamine N-methyltransferase, phosphoethanolamine N-methyltransferase activity (EC 2.1.1.103)
Where:
  Homologues of Phosphoethanolamine N-methyltransferase = any of AuLcomp230_c0_seq1, AuLcomp231_c0_seq1
Leads to: step 5

Step 5: N-dimethylethanolamine phosphate+SAM->phosphoryl-choline+SAH
Equation: N,N-dimethylethanolamine phosphate + AdoMet -> ChoP + AdoHcy
Location: cytosol
Where:
  ChoP = phosphocholine

Genes (8): AuLcomp18757_c0_seq1, AuLcomp18757_c0_seq2, AuLcomp18766_c0_seq1, AuLcomp18766_c0_seq2, AuLcomp230_c0_seq1, AuLcomp231_c0_seq1, AuLcomp2651_c0_seq1, AuLcomp2652_c0_seq1